1-deoxy-D-xylulose 5-phosphate biosynthesis in Luteimicrobium subarcticum

Class: Metabolic intermediate biosynthesis. Proteins placed by automatic annotation (unreviewed entries).

Sub-pathway: 1-deoxy-D-xylulose 5-phosphate from D-glyceraldehyde 3-phosphate and pyruvate
Step 1 of 1: 1-deoxy-D-xylulose-5-phosphate synthase (EC 2.2.1.7). Genes: dxs (CLV34_2881, A0A2M8W443)
  D-glyceraldehyde 3-phosphate + pyruvate + H(+) = 1-deoxy-D-xylulose 5-phosphate + CO2 [RHEA:12605]
